# Araha.4414s0017 targets

Organism: Arabidopsis halleri
Source: PlantRegMap
Method: promoter motif matches that lie in conserved elements or pass the FunTFBS conservation filter

Targets with a functional binding site (FunTFBS) (21):
Araha.0890s0008, Araha.11976s0001, Araha.0246s0003, Araha.5777s0002, Araha.0418s0004, Araha.8604s0001, Araha.9992s0004, Araha.14089s0002, Araha.10294s0028, Araha.0879s0001, Araha.52989s0005, Araha.12210s0011, Araha.2541s0016, Araha.2099s0014, Araha.12605s0010, Araha.7955s0013, Araha.10499s0002, Araha.11551s0021, Araha.17420s0010, Araha.31379s0007, Araha.1252s0006

Targets with a motif in a conserved element (215):
Araha.0028s0010, Araha.0122s0002, Araha.0138s0006, Araha.0183s0004, Araha.0246s0007, Araha.0310s0002, Araha.0374s0006, Araha.0382s0001, Araha.0443s0002, Araha.0501s0003, Araha.0501s0004, Araha.0550s0002, Araha.0617s0001, Araha.0650s0016, Araha.0656s0009, Araha.0944s0002, Araha.10201s0002, Araha.10304s0002, Araha.10571s0001, Araha.1084s0004, Araha.1085s0002, Araha.10914s0008, Araha.10968s0004, Araha.1122s0010, Araha.11285s0001,
Araha.1138s0026, Araha.11429s0001, Araha.11516s0007, Araha.11630s0004, Araha.11756s0417, Araha.11828s0003, Araha.11917s0005, Araha.12090s0004, Araha.12255s0003, Araha.1252s0011, Araha.12661s0009, Araha.1272s0014, Araha.12732s0005, Araha.12732s0015, Araha.1295s0016, Araha.13048s0004, Araha.13048s0006, Araha.13048s0013, Araha.13516s0004, Araha.13825s0007, Araha.13825s0008, Araha.14100s0004, Araha.14169s0021, Araha.14182s0005, Araha.14317s0001,
Araha.14387s0012, Araha.14411s0002, Araha.14524s0001, Araha.14524s0002, Araha.1474s0006, Araha.15174s0001, Araha.15345s0005, Araha.15383s0006, Araha.15624s0004, Araha.15719s0013, Araha.15953s0003, Araha.1610s0004, Araha.16425s0001, Araha.1647s0001, Araha.16488s0008, Araha.16807s0002, Araha.17080s0005, Araha.17178s0008, Araha.17306s0001, Araha.17667s0001, Araha.17735s0002, Araha.17825s0007, Araha.17962s0011, Araha.17962s0012, Araha.18047s0001,
Araha.1819s0002, Araha.1819s0004, Araha.18217s0001, Araha.18278s0005, Araha.1832s0007, Araha.18448s0001, Araha.1853s0014, Araha.1861s0002, Araha.18756s0003, Araha.18842s0001, Araha.19087s0002, Araha.19277s0001, Araha.19350s0003, Araha.19466s0005, Araha.1964s0010, Araha.1971s0005, Araha.1971s0012, Araha.20765s0008, Araha.2099s0008, Araha.21235s0003, Araha.2123s0001, Araha.2152s0035, Araha.21611s0002, Araha.21693s0001, Araha.22119s0003,
Araha.23444s0005, Araha.23780s0002, Araha.2389s0011, Araha.24247s0001, Araha.2459s0003, Araha.2459s0008, Araha.24952s0001, Araha.25051s0001, Araha.2546s0001, Araha.2549s0003, Araha.2561s0014, Araha.2597s0019, Araha.2637s0011, Araha.26713s0006, Araha.27173s0001, Araha.27704s0006, Araha.27928s0006, Araha.28039s0004, Araha.2816s0009, Araha.28394s0004, Araha.2878s0023, Araha.30022s0007, Araha.3067s0001, Araha.3105s0044, Araha.3112s0006,
Araha.3147s0014, Araha.32369s0004, Araha.32691s0007, Araha.3282s0005, Araha.3284s0020, Araha.3365s0014, Araha.3372s0002, Araha.3495s0003, Araha.35673s0007, Araha.36297s0001, Araha.3642s0001, Araha.3696s0008, Araha.3702s0008, Araha.3950s0005, Araha.39620s0005, Araha.3974s0002, Araha.3974s0009, Araha.4056s0005, Araha.43843s0001, Araha.4425s0023, Araha.4425s0032, Araha.4507s0015, Araha.4538s0012, Araha.4657s0002, Araha.4747s0014,
Araha.47494s0004, Araha.4834s0003, Araha.4834s0004, Araha.4885s0008, Araha.4940s0004, Araha.4940s0005, Araha.5002s0005, Araha.5004s0017, Araha.5006s0029, Araha.5052s0034, Araha.5101s0011, Araha.5273s0002, Araha.52989s0002, Araha.5397s0004, Araha.5438s0014, Araha.5499s0005, Araha.5855s0001, Araha.5856s0005, Araha.5954s0002, Araha.6061s0003, Araha.6061s0004, Araha.6095s0001, Araha.6365s0008, Araha.6418s0002, Araha.64658s0001,
Araha.6475s0002, Araha.6502s0001, Araha.65170s0008, Araha.6616s0011, Araha.6761s0005, Araha.6793s0007, Araha.6824s0001, Araha.6824s0009, Araha.6837s0001, Araha.6841s0001, Araha.7109s0007, Araha.7188s0001, Araha.7363s0002, Araha.7389s0010, Araha.7389s0011, Araha.7395s0001, Araha.7406s0003, Araha.7406s0019, Araha.7640s0006, Araha.7767s0003, Araha.7802s0018, Araha.7802s0019, Araha.7805s0003, Araha.7805s0004, Araha.7900s0002,
Araha.7955s0022, Araha.8372s0004, Araha.8553s0005, Araha.8629s0002, Araha.9103s0001, Araha.9182s0011, Araha.9369s0005, Araha.9394s0006, Araha.9442s0001, Araha.9442s0004, Araha.9743s0003, Araha.9764s0004, Araha.9836s0010, Araha.9852s0001, Araha.9941s0011
